2-oxoisovalerate decarboxylation to isobutanoyl-CoA

Organism: Dioscorea rotundata
Source: DrotundataCyc enzyme list, placed on PMN pathways by enzyme name (computationally predicted pathway/genome database)

Identifier: PWY-5046
Synonyms: branched-chain α-keto acid dehydrogenase system; branched-chain α-keto acid dehydrogenase complex; branched-chain 2-oxo acid dehydrogenase complex; branched-chain 2-oxo acid dehydrogenase system
Pathway class: Respiration
Evidence in the reference record: computational

Summary (from the reference record of this pathway):
General information: Branched-chain α-keto acid dehydrogenase, also known as BCKDH, is a mitochondrial multienzyme complex that catalyzes the oxidative decarboxylation of branched-chain α-keto acids, which are the result of the deamination of branched-chain amino acids, such as L-leucine, L-isoleucine and L-valine (see superpathway of leucine, valine, and isoleucine biosynthesis). BCKDH is composed of three catalytic units: (i) a branched-chain α-keto acid decarboxylase, also refered to as E1 subunit (EC 1.2.4.4). This subunit is itself composed of two types of subunits: E1α and E1β; (ii) a dihydrolipoyl transacylase, E2 (EC 2.3.1.168), which was shown to form a 24-mer core with octagonal symmetry [PMID 10933498]; and (iii) a dihydrolipoyl dehydrogenase E3 (EC 1.8.1.4).

Reactions in order:
1. 3-methyl-2-oxobutanoate + a [BCAA dehydrogenase E2 protein] N6-lipoyl-L-lysine + H+ => an [apo BCAA dehydrogenase E2 protein] N6-S-[2-methylpropanoyl]dihydrolipoyl-L-lysine + CO2 (EC 1.2.4.4; 1.2.4.4-RXN)
   enzyme: 3-methyl-2-oxobutanoate dehydrogenase, encoded by DRNTG_22969, DRNTG_12076, DRNTG_14666, DRNTG_02207, DRNTG_05711
   follows step 3
2. an [apo BCAA dehydrogenase E2 protein] N6-S-[2-methylpropanoyl]dihydrolipoyl-L-lysine + coenzyme A => isobutanoyl-CoA + an [apo BCAA dehydrogenase E2 protein] N6-dihydrolipoyl-L-lysine (EC 2.3.1.168; 2.3.1.168-RXN)
   enzyme: dihydrolipoyllysine-residue (2-methylpropanoyl)transferase, encoded by DRNTG_25825
3. an [apo BCAA dehydrogenase E2 protein] N6-dihydrolipoyl-L-lysine + NAD+ <=> a [BCAA dehydrogenase E2 protein] N6-lipoyl-L-lysine + NADH + H+ (EC 1.8.1.4; RXN-7719)
   enzyme: dihydrolipoamide dehydrogenase, encoded by DRNTG_09482, DRNTG_12441, DRNTG_02611, DRNTG_31076

Genes (10): DRNTG_22969, DRNTG_12076, DRNTG_14666, DRNTG_02207, DRNTG_05711, DRNTG_25825, DRNTG_09482, DRNTG_12441, DRNTG_02611, DRNTG_31076
